Pathway: Pentose and glucuronate interconversions - Thalassospira indica
KEGG pathway tii00040
Organism: Thalassospira indica (Prokaryotes > Bacteria > Alphaproteobacteria > Thalassospira)
Projected from a reference pathway through KEGG orthologs, so not all of it need apply to this organism.
Only part of this genome's gene assignments is listed here.
Class: Metabolism > Carbohydrate metabolism

[Reactions]
  UDP-glucose <=> UDP-glucuronate. UDP-glucose + H2O + 2 NAD+ <=> UDP-glucuronate + 2 NADH + 2 H+ (R00286, EC 1.1.1.22). Catalysed by UDPglucose 6-dehydrogenase: DY252_14990.
  Xylitol <=> D-Xylulose. Xylitol + NAD+ <=> D-Xylulose + NADH + H+ (R01896, EC 1.1.1.9). Catalysed by D-xylulose reductase: DY252_05845.
  D-Xylulose <=> D-Xylulose 5-phosphate. ATP + D-Xylulose <=> ADP + D-Xylulose 5-phosphate (R01639, EC 2.7.1.17). Catalysed by xylulokinase: xylB (DY252_04130), xylB (DY252_05830).
  D-Glucose 1-phosphate => UDP-glucose. UTP + D-Glucose 1-phosphate <=> Diphosphate + UDP-glucose (R00289, EC 2.7.7.9). Catalysed by UTP--glucose-1-phosphate uridylyltransferase: galU (DY252_14995).
  D-Fructuronate <=> D-Mannonate. D-Mannonate + NAD+ <=> D-Fructuronate + NADH + H+ (R02454, EC 1.1.1.57). Catalysed by fructuronate reductase: DY252_00070.
  D-Mannonate <=> 2-Dehydro-3-deoxy-D-gluconate. D-Mannonate <=> 2-Dehydro-3-deoxy-D-gluconate + H2O (R05606, EC 4.2.1.8). Catalysed by mannonate dehydratase: uxuA (DY252_00065).
  3-Dehydro-L-gulonate => 3-Dehydro-L-gulonate 6-phosphate. 3-Dehydro-L-gulonate + ATP <=> 3-Dehydro-L-gulonate 6-phosphate + ADP (R07127, EC 2.7.1.53). Catalysed by L-xylulokinase: DY252_19295.
  L-Xylulose <=> L-Xylulose 5-phosphate. ATP + L-Xylulose <=> ADP + L-Xylulose 5-phosphate (R01901, EC 2.7.1.53). Catalysed by L-xylulokinase: DY252_19295.
  L-Xylulose <=> L-Lyxose (R01906, EC 5.3.1.-). Catalysed by L-rhamnose isomerase / sugar isomerase: rhaI (DY252_00250).
  D-Xylose => D-Xylonolactone. D-Xylose + NAD+ <=> D-Xylonolactone + NADH + H+ (R01429, EC 1.1.1.175). Catalysed by D-xylose 1-dehydrogenase: DY252_08020, DY252_14175.
  2,5-Dioxopentanoate => 2-Oxoglutarate. 2,5-Dioxopentanoate + NADP+ + H2O <=> 2-Oxoglutarate + NADPH + H+ (R00264, EC 1.2.1.26). Catalysed by 2,5-dioxopentanoate dehydrogenase: DY252_07990.
  D-Xylulose <=> D-Lyxose (R01898, EC 5.3.1.15). Catalysed by D-lyxose ketol-isomerase: DY252_20440.
  D-Ribulose 5-phosphate <=> D-Xylulose 5-phosphate (R01529, EC 5.1.3.1). Catalysed by ribulose-phosphate 3-epimerase: DY252_02395.
  D-Ribulose <=> D-Ribulose 5-phosphate. ATP + D-Ribulose <=> ADP + D-Ribulose 5-phosphate (R01526, EC 2.7.1.47). Catalysed by D-ribulokinase: DY252_16355.
  Ribitol <=> D-Ribulose. Ribitol + NAD+ <=> D-Ribulose + NADH + H+ (R01895, EC 1.1.1.56). Catalysed by ribitol 2-dehydrogenase: DY252_05880.
